Organism: Fragaria vesca
Source: PlantRegMap
Method: promoter motif matches that lie in conserved elements or pass the FunTFBS conservation filter

Targets with a functional binding site (FunTFBS) (4):
gene06806-v1.0-hybrid, gene29767-v1.0-hybrid, gene25123-v1.0-hybrid, gene06312-v1.0-hybrid

Targets with a motif in a conserved element (28):
gene17883-v1.0-hybrid gene21591-v1.0-hybrid gene23342-v1.0-hybrid gene25691-v1.0-hybrid gene20593-v1.0-hybrid gene32401-v1.0-hybrid gene21356-v1.0-hybrid gene21355-v1.0-hybrid gene19481-v1.0-hybrid gene30036-v1.0-hybrid gene17802-v1.0-hybrid gene26189-v1.0-hybrid gene15876-v1.0-hybrid gene19872-v1.0-hybrid gene02470-v1.0-hybrid gene34330-v1.0-hybrid gene26190-v1.0-hybrid gene03695-v1.0-hybrid gene23372-v1.0-hybrid gene23054-v1.0-hybrid gene02556-v1.0-hybrid gene06921-v1.0-hybrid gene04260-v1.0-hybrid gene25692-v1.0-hybrid gene25519-v1.0-hybrid
gene30929-v1.0-hybrid gene23267-v1.0-hybrid gene29819-v1.0-hybrid

Regulon: gene08006-v1.0-hybrid targets
